Ubiquinone biosynthesis in Sphingorhabdus SMR4y

Genome GCF_002218195.1 (Alphaproteobacteria); 6 of 9 orthologous groups present.

- UbiA, 4-hydroxybenzoate polyprenyltransferase (COG0382; EC 2.5.1.39): SPHFLASMR4Y_RS16090 (WP_089134455.1, 305 aa)
- UbiH, 2-polyprenyl-6-methoxyphenol hydroxylase (COG0654; EC 1.14.13.240): SPHFLASMR4Y_RS01610 (WP_089132010.1, 389 aa), SPHFLASMR4Y_RS10390 (WP_186265914.1, 384 aa), SPHFLASMR4Y_RS12865 (WP_089133902.1, 383 aa), SPHFLASMR4Y_RS12905 (WP_089133910.1, 401 aa), SPHFLASMR4Y_RS14680 (WP_089134921.1, 517 aa), SPHFLASMR4Y_RS14790 (WP_089134232.1, 371 aa), SPHFLASMR4Y_RS16490 (WP_089134524.1, 410 aa)
- AarF, Probable protein kinase of UbiI (COG0661): SPHFLASMR4Y_RS13555 (WP_089134016.1, 519 aa)
- UbiG, 2-polyprenyl-6-hydroxyphenol methylase (COG2227; EC 2.1.1.222): SPHFLASMR4Y_RS03875 (WP_260806968.1, 410 aa), SPHFLASMR4Y_RS09215 (WP_089133276.1, 399 aa), SPHFLASMR4Y_RS12430 (WP_089133827.1, 242 aa)
- COQ7, Demethoxyubiquinone hydroxylase (COG2941; EC 1.14.99.60): SPHFLASMR4Y_RS12390 (WP_260806964.1, 179 aa)
- COQ4, Ubiquinone biosynthesis protein COQ4 (COG5031; EC 4.1.1.130): SPHFLASMR4Y_RS02110 (WP_236554123.1, 259 aa), SPHFLASMR4Y_RS09295 (WP_089134800.1, 253 aa)
Not found in this genome: UbiC (COG3161), UbiD (COG0043), UbiX (COG0163)
